Pyridoxal 5'-phosphate salvage in Cryoendolithus antarcticus

Class: Cofactor metabolism. Proteins placed by automatic annotation (unreviewed entries).

Other members. Genes: B0A48_07239 (A0A1V8T8N6), B0A48_05968 (A0A1V8TCG4)
